UMP biosynthesis via de novo pathway in Thermobifida cellulosilytica TB100

Class: Pyrimidine metabolism. Proteins placed by automatic annotation (unreviewed entries).

Sub-pathway: (S)-dihydroorotate from bicarbonate
Step 1 of 3: carbamoyl-phosphate synthase (glutamine-hydrolyzing) (EC 6.3.5.5); glutaminase (EC 3.5.1.2). Genes: carA (AC529_16100, A0A147KEJ6)
  hydrogencarbonate + L-glutamine + 2 ATP + H2O = carbamoyl phosphate + L-glutamate + 2 ADP + phosphate + 2 H(+) [RHEA:18633]
  L-glutamine + H2O = L-glutamate + NH4(+) [RHEA:15889]
Step 1 of 3: carbamoyl-phosphate synthase (glutamine-hydrolyzing) (EC 6.3.5.5); carbamoyl-phosphate synthase (ammonia) (EC 6.3.4.16). Genes: carB (AC529_16105, A0A147KEI5)
  hydrogencarbonate + L-glutamine + 2 ATP + H2O = carbamoyl phosphate + L-glutamate + 2 ADP + phosphate + 2 H(+) [RHEA:18633]
  hydrogencarbonate + NH4(+) + 2 ATP = carbamoyl phosphate + 2 ADP + phosphate + 2 H(+) [RHEA:18029]
Step 2 of 3: aspartate carbamoyltransferase (EC 2.1.3.2). Genes: pyrB (AC529_16090, A0A147KEL6)
  carbamoyl phosphate + L-aspartate = N-carbamoyl-L-aspartate + phosphate + H(+) [RHEA:20013]
Step 3 of 3: dihydroorotase (EC 3.5.2.3). Genes: pyrC (AC529_16095, A0A147KEI3)
  (S)-dihydroorotate + H2O = N-carbamoyl-L-aspartate + H(+) [RHEA:24296]

Sub-pathway: orotate from (S)-dihydroorotate (quinone route)
Step 1 of 1: dihydroorotate dehydrogenase (quinone) (EC 1.3.5.2). Genes: pyrD (AC529_14055, A0A147KFK3)
  (S)-dihydroorotate + a quinone = orotate + a quinol [RHEA:30187]

Sub-pathway: UMP from orotate
Step 1 of 2: orotate phosphoribosyltransferase (EC 2.4.2.10). Genes: pyrE (AC529_03230, A0A147KLG8)
  orotidine 5'-phosphate + diphosphate = orotate + 5-phospho-alpha-D-ribose 1-diphosphate [RHEA:10380]
Step 2 of 2: orotidine-5'-phosphate decarboxylase (EC 4.1.1.23). Genes: pyrF (AC529_16120, A0A147KEK2)
  orotidine 5'-phosphate + H(+) = UMP + CO2 [RHEA:11596]

Not placed at a step:
Member. Genes: pyrD (AC529_16115, A0A147KEJ1)
  (S)-dihydroorotate + A = orotate + AH2 [RHEA:18073]
